Regulon: Pbr029990.1 targets
Species: Pyrus bretschneideri
Database: PlantRegMap
Method: promoter scan with the factor's binding motif, no further support

Genes with the motif in their promoter (223):
Pbr000026.1, Pbr000168.1, Pbr000303.1, Pbr000346.2, Pbr000358.1, Pbr000451.1, Pbr000560.1, Pbr000643.1, Pbr000795.1, Pbr001323.1, Pbr001444.1, Pbr001929.1, Pbr002284.1, Pbr002333.1, Pbr002791.1, Pbr003141.1, Pbr003301.1, Pbr003389.1, Pbr003683.1, Pbr003818.1, Pbr003854.1, Pbr003859.1, Pbr004166.1, Pbr004344.1, Pbr004355.1,
Pbr004591.1, Pbr005484.1, Pbr005574.1, Pbr005736.1, Pbr005820.1, Pbr005994.1, Pbr006120.1, Pbr006208.1, Pbr006216.1, Pbr006409.1, Pbr006782.1, Pbr006940.1, Pbr007022.1, Pbr007129.1, Pbr007358.1, Pbr007589.1, Pbr007649.1, Pbr007704.1, Pbr007734.1, Pbr008200.1, Pbr008363.1, Pbr008411.1, Pbr008662.1, Pbr009195.1, Pbr009224.1,
Pbr009452.1, Pbr010088.1, Pbr010364.1, Pbr010905.1, Pbr011086.1, Pbr011299.1, Pbr011455.1, Pbr011459.1, Pbr011624.1, Pbr011790.1, Pbr011848.1, Pbr011943.1, Pbr012146.1, Pbr012685.1, Pbr012790.1, Pbr012809.1, Pbr012894.1, Pbr013394.1, Pbr013461.1, Pbr013488.1, Pbr013578.1, Pbr013662.1, Pbr014090.1, Pbr014125.1, Pbr014391.1,
Pbr014779.1, Pbr014855.1, Pbr014897.1, Pbr015190.1, Pbr015480.2, Pbr015558.1, Pbr015576.1, Pbr015698.1, Pbr016178.1, Pbr016236.1, Pbr016329.1, Pbr016378.1, Pbr016640.1, Pbr016879.1, Pbr016979.1, Pbr017303.1, Pbr017324.1, Pbr017836.1, Pbr018646.1, Pbr018663.1, Pbr018816.1, Pbr018942.1, Pbr019181.1, Pbr019184.1, Pbr019209.1,
Pbr019222.1, Pbr019305.1, Pbr020007.1, Pbr020566.1, Pbr020769.1, Pbr020798.1, Pbr021304.1, Pbr021372.1, Pbr021913.1, Pbr022022.1, Pbr022029.1, Pbr022376.1, Pbr022431.1, Pbr022822.1, Pbr022949.1, Pbr022981.1, Pbr023316.1, Pbr023784.2, Pbr023918.1, Pbr023936.1, Pbr024371.1, Pbr024451.1, Pbr024467.1, Pbr024521.1, Pbr024592.1,
Pbr024649.1, Pbr024946.1, Pbr025127.1, Pbr025277.1, Pbr025442.1, Pbr025625.1, Pbr025805.1, Pbr025826.1, Pbr025861.1, Pbr026170.1, Pbr026277.1, Pbr026923.1, Pbr027014.1, Pbr027775.1, Pbr028035.1, Pbr028217.1, Pbr028884.1, Pbr028909.1, Pbr028940.1, Pbr029140.1, Pbr029752.1, Pbr029755.1, Pbr029825.1, Pbr029929.1, Pbr030139.1,
Pbr030162.1, Pbr030279.1, Pbr030595.1, Pbr030743.1, Pbr030755.1, Pbr030933.1, Pbr031116.1, Pbr031118.1, Pbr031234.1, Pbr031243.1, Pbr031520.1, Pbr031705.1, Pbr031899.1, Pbr031954.1, Pbr032314.1, Pbr032383.2, Pbr032458.1, Pbr032618.1, Pbr032702.1, Pbr032788.1, Pbr033474.1, Pbr033480.1, Pbr033621.2, Pbr034206.1, Pbr034225.1,
Pbr034317.1, Pbr034327.1, Pbr034352.1, Pbr034774.1, Pbr034863.1, Pbr035067.1, Pbr035085.1, Pbr035270.1, Pbr035635.1, Pbr035913.1, Pbr036149.1, Pbr036232.1, Pbr036254.1, Pbr036379.1, Pbr036415.1, Pbr036641.1, Pbr037010.1, Pbr037165.1, Pbr037265.1, Pbr037585.1, Pbr037784.1, Pbr038578.1, Pbr038786.1, Pbr038811.1, Pbr038926.1,
Pbr039135.1, Pbr039499.1, Pbr039987.1, Pbr040059.1, Pbr040073.1, Pbr040182.1, Pbr040256.1, Pbr040262.1, Pbr040488.1, Pbr040728.1, Pbr041618.1, Pbr041689.1, Pbr041695.1, Pbr041739.1, Pbr041899.1, Pbr041901.1, Pbr042002.1, Pbr042650.1, Pbr042695.1, Pbr042710.1, Pbr042780.1, Pbr042782.1, Pbr042868.1
